Arginine and proline metabolism - Serratia rhizosphaerae
KEGG pathway srhz00330
Organism: Serratia rhizosphaerae (Prokaryotes > Bacteria > Enterobacteria > Serratia)
Projected from a reference pathway through KEGG orthologs, so not all of it need apply to this organism.
Class: Metabolism > Amino acid metabolism

## GABA biosynthesis, prokaryotes, putrescine => GABA (module M00136, complete in this genome)
(1) Putrescine => gamma-L-Glutamylputrescine. ATP + L-Glutamate + Putrescine <=> ADP + Orthophosphate + gamma-L-Glutamylputrescine (R07414, EC 6.3.1.11). Catalysed by gamma-glutamylputrescine synthase: FO014_00155, FO014_07205.
(2) gamma-L-Glutamylputrescine => gamma-Glutamyl-gamma-aminobutyraldehyde. gamma-L-Glutamylputrescine + H2O + Oxygen <=> gamma-Glutamyl-gamma-aminobutyraldehyde + Ammonia + Hydrogen peroxide (R07415, EC 1.4.3.-). Catalysed by gamma-glutamylputrescine oxidase: FO014_00175.
(3) gamma-Glutamyl-gamma-aminobutyraldehyde => 4-(L-gamma-Glutamylamino)butanoate. gamma-Glutamyl-gamma-aminobutyraldehyde + NAD+ + H2O <=> 4-(L-gamma-Glutamylamino)butanoate + NADH + H+ (R07417, EC 1.2.1.99). Catalysed by 4-(gamma-glutamylamino)butanal dehydrogenase: puuC (FO014_00170), FO014_07260. Alternatively: gamma-Glutamyl-gamma-aminobutyraldehyde + NADP+ + H2O <=> 4-(L-gamma-Glutamylamino)butanoate + NADPH + H+ (R07418, EC 1.2.1.99). Catalysed by 4-(gamma-glutamylamino)butanal dehydrogenase: puuC, FO014_07260.
(4) 4-(L-gamma-Glutamylamino)butanoate => 4-Aminobutanoate. 4-(L-gamma-Glutamylamino)butanoate + H2O <=> 4-Aminobutanoate + L-Glutamate (R07419, EC 3.5.1.94). Catalysed by gamma-glutamyl-gamma-aminobutyrate hydrolase: puuD (FO014_00160).

## Arginine succinyltransferase pathway, arginine => glutamate (module M00879, complete in this genome)
(1) L-Arginine => N2-Succinyl-L-arginine. Succinyl-CoA + L-Arginine <=> CoA + N2-Succinyl-L-arginine (R00832, EC 2.3.1.109). Catalysed by arginine N-succinyltransferase: astA (FO014_04740), astA (FO014_19900).
(2) N2-Succinyl-L-arginine => N2-Succinyl-L-ornithine. N2-Succinyl-L-arginine + 2 H2O <=> N2-Succinyl-L-ornithine + CO2 + 2 Ammonia (R04189, EC 3.5.3.23). Catalysed by succinylarginine dihydrolase: astB (FO014_04735), astB (FO014_19910).
(3) N2-Succinyl-L-ornithine => N-Succinyl-L-glutamate 5-semialdehyde. N2-Succinyl-L-ornithine + 2-Oxoglutarate <=> N-Succinyl-L-glutamate 5-semialdehyde + L-Glutamate (R04217, EC 2.6.1.81). Catalysed by succinylornithine aminotransferase: FO014_19895.
(4) N-Succinyl-L-glutamate 5-semialdehyde => N-Succinyl-L-glutamate. N-Succinyl-L-glutamate 5-semialdehyde + NAD+ + H2O <=> N-Succinyl-L-glutamate + NADH + H+ (R05049, EC 1.2.1.71). Catalysed by succinylglutamic semialdehyde dehydrogenase: astD (FO014_19905).
(5) N-Succinyl-L-glutamate => L-Glutamate. N-Succinyl-L-glutamate + H2O <=> L-Glutamate + Succinate (R00411, EC 3.5.1.96). Catalysed by succinylglutamate desuccinylase: astE (FO014_19915).

## Polyamine biosynthesis, arginine => agmatine => putrescine => spermidine (module M00133, complete in this genome)
(1) L-Arginine => Agmatine. L-Arginine <=> Agmatine + CO2 (R00566, EC 4.1.1.19). Catalysed by arginine decarboxylase: FO014_09700; arginine decarboxylase: speA (FO014_14870).
(2) Agmatine => Putrescine. Agmatine + H2O <=> Putrescine + Urea (R01157, EC 3.5.3.11). Catalysed by agmatinase: speB (FO014_14875).
(3) New starting compound: S-Adenosyl-L-methionine => S-Adenosylmethioninamine. S-Adenosyl-L-methionine + H+ <=> S-Adenosylmethioninamine + CO2 (R00178, EC 4.1.1.50). Catalysed by S-adenosylmethionine decarboxylase: speD (FO014_14690).
(4) S-Adenosylmethioninamine + Putrescine => Spermidine. S-Adenosylmethioninamine + Putrescine <=> 5'-Methylthioadenosine + Spermidine (R01920, EC 2.5.1.16). Catalysed by spermidine synthase: speE (FO014_14695).

## Proline biosynthesis, glutamate => proline (module M00015, complete in this genome)
(1) L-Glutamate => L-Glutamyl 5-phosphate. ATP + L-Glutamate <=> ADP + L-Glutamyl 5-phosphate (R00239, EC 2.7.2.11). Catalysed by glutamate 5-kinase: proB (FO014_05340).
(2) L-Glutamyl 5-phosphate => L-Glutamate 5-semialdehyde. L-Glutamate 5-semialdehyde + Orthophosphate + NADP+ <=> L-Glutamyl 5-phosphate + NADPH + H+ (R03313, EC 1.2.1.41). Catalysed by glutamate-5-semialdehyde dehydrogenase: proA (FO014_05335).
(3) L-Glutamate 5-semialdehyde <=> (S)-1-Pyrroline-5-carboxylate. L-Glutamate 5-semialdehyde <=> (S)-1-Pyrroline-5-carboxylate + H2O (R03314). Non-enzymatic.
(4) (S)-1-Pyrroline-5-carboxylate <=> L-Proline. L-Proline + NADP+ <=> (S)-1-Pyrroline-5-carboxylate + NADPH + H+ (R01251, EC 1.5.1.2). Catalysed by pyrroline-5-carboxylate reductase: FO014_14480.

## Proline degradation, proline => glutamate (module M00970, complete in this genome)
(1) L-Proline => (S)-1-Pyrroline-5-carboxylate. L-Proline + Quinone <=> (S)-1-Pyrroline-5-carboxylate + Hydroquinone (R01253, EC 1.5.5.2). Catalysed by RHH-type transcriptional regulator, proline utilization regulon repressor / proline dehydrogenase / delta 1-pyrroline-5-carboxylate dehydrogenase: putA (FO014_19725).
(2) (S)-1-Pyrroline-5-carboxylate <=> L-Glutamate 5-semialdehyde. L-Glutamate 5-semialdehyde <=> (S)-1-Pyrroline-5-carboxylate + H2O (R03314). Non-enzymatic.
(3) L-Glutamate 5-semialdehyde => L-Glutamate. L-Glutamate 5-semialdehyde + NADP+ + H2O <=> L-Glutamate + NADPH + H+ (R13148, EC 1.2.1.88). Catalysed by RHH-type transcriptional regulator, proline utilization regulon repressor / proline dehydrogenase / delta 1-pyrroline-5-carboxylate dehydrogenase: putA.

## Further reactions
- (S)-1-Pyrroline-5-carboxylate <=> L-Proline. L-Proline + NAD+ <=> (S)-1-Pyrroline-5-carboxylate + NADH + H+ (R01248, EC 1.5.1.2). Catalysed by pyrroline-5-carboxylate reductase: FO014_14480.
- L-Ornithine => Putrescine. L-Ornithine <=> Putrescine + CO2 (R00670, EC 4.1.1.17). Catalysed by ornithine decarboxylase: speF (FO014_14390).
- Putrescine => N-Acetylputrescine. Acetyl-CoA + Putrescine <=> CoA + N-Acetylputrescine (R01154, EC 2.3.1.57). Catalysed by diamine N-acetyltransferase: speG (FO014_16835).
- Putrescine => 4-Aminobutyraldehyde. Putrescine + Pyruvate <=> 4-Aminobutyraldehyde + L-Alanine (R08714, EC 2.6.1.113). Catalysed by putrescine---pyruvate transaminase: FO014_07250.
- Creatinine => N-Methylhydantoin. Creatinine + H2O <=> N-Methylhydantoin + Ammonia (R02922, EC 3.5.4.21). Catalysed by cytosine/creatinine deaminase: FO014_11425.
- L-Glutamate 5-semialdehyde => L-Glutamate. L-Glutamate 5-semialdehyde + NAD+ + H2O <=> L-Glutamate + NADH + H+ (R00245, EC 1.2.1.88). Catalysed by RHH-type transcriptional regulator, proline utilization regulon repressor / proline dehydrogenase / delta 1-pyrroline-5-carboxylate dehydrogenase: putA.
- (S)-1-Pyrroline-5-carboxylate => L-Glutamate. (S)-1-Pyrroline-5-carboxylate + NAD+ + 2 H2O <=> L-Glutamate + NADH + H+ (R00707, EC 1.2.1.88). Catalysed by RHH-type transcriptional regulator, proline utilization regulon repressor / proline dehydrogenase / delta 1-pyrroline-5-carboxylate dehydrogenase: putA.
- L-1-Pyrroline-3-hydroxy-5-carboxylate => Hydroxyproline. Hydroxyproline + NAD+ <=> L-1-Pyrroline-3-hydroxy-5-carboxylate + NADH + H+ (R03291, EC 1.5.1.2). Catalysed by pyrroline-5-carboxylate reductase: FO014_14480.
- L-1-Pyrroline-3-hydroxy-5-carboxylate => Hydroxyproline. Hydroxyproline + NADP+ <=> L-1-Pyrroline-3-hydroxy-5-carboxylate + NADPH + H+ (R03293, EC 1.5.1.2). Catalysed by pyrroline-5-carboxylate reductase: FO014_14480.
- L-4-Hydroxyglutamate semialdehyde => L-erythro-4-Hydroxyglutamate. L-erythro-4-Hydroxyglutamate + NADH + H+ <=> L-4-Hydroxyglutamate semialdehyde + NAD+ + H2O (R05051, EC 1.2.1.88). Catalysed by RHH-type transcriptional regulator, proline utilization regulon repressor / proline dehydrogenase / delta 1-pyrroline-5-carboxylate dehydrogenase: putA.
- L-erythro-4-Hydroxyglutamate => (4R)-4-Hydroxy-2-oxoglutarate. L-erythro-4-Hydroxyglutamate + 2-Oxoglutarate <=> (4R)-4-Hydroxy-2-oxoglutarate + L-Glutamate (R05052, EC 2.6.1.1). Catalysed by aspartate aminotransferase: FO014_01930.
- L-1-Pyrroline-3-hydroxy-5-carboxylate => L-erythro-4-Hydroxyglutamate. L-1-Pyrroline-3-hydroxy-5-carboxylate + NAD+ + 2 H2O <=> L-erythro-4-Hydroxyglutamate + NADH + H+ (R04444, EC 1.2.1.88). Catalysed by RHH-type transcriptional regulator, proline utilization regulon repressor / proline dehydrogenase / delta 1-pyrroline-5-carboxylate dehydrogenase: putA.
- L-1-Pyrroline-3-hydroxy-5-carboxylate => L-erythro-4-Hydroxyglutamate. L-1-Pyrroline-3-hydroxy-5-carboxylate + NADP+ + 2 H2O <=> L-erythro-4-Hydroxyglutamate + NADPH + H+ (R04445, EC 1.2.1.88). Catalysed by RHH-type transcriptional regulator, proline utilization regulon repressor / proline dehydrogenase / delta 1-pyrroline-5-carboxylate dehydrogenase: putA.

## Compounds on the reference map, across all species
Peptide; S-Adenosyl-L-methionine; Pyruvate; L-Glutamate; Glyoxylate; L-Arginine; L-Ornithine; Urea; Putrescine; L-Proline; Agmatine; Sarcosine; p-Coumaroyl-CoA; Creatine; Spermidine; 4-Aminobutanoate; Feruloyl-CoA; 5-Aminopentanoate; N-Carbamoylputrescine; L-Aspartate 4-semialdehyde; Nitric oxide; 4-Aminobutyraldehyde; Guanidinoacetate; Spermine; D-Proline; Creatinine; Homocarnosine; 1,3-Diaminopropane; 4-Guanidinobutanoate; N-Carbamoylsarcosine; 5-Amino-2-oxopentanoic acid; S-Adenosylmethioninamine; Hydroxyproline; L-Glutamate 5-semialdehyde; N-Acetyl-L-glutamate 5-semialdehyde; Nopaline; Phosphocreatine; N-Methylhydantoin; 4-Guanidinobutanal; N-Acetylputrescine; 4-Acetamidobutanoate; 4-Guanidinobutanamide; Phosphoguanidinoacetate; L-Glutamyl 5-phosphate; N2-Succinyl-L-arginine; Norspermidine; N2-Succinyl-L-ornithine; 1-Pyrroline-2-carboxylate; 5-Guanidino-2-oxopentanoate; (S)-1-Pyrroline-5-carboxylate; Octopine; L-1-Pyrroline-3-hydroxy-5-carboxylate; trans-3-Hydroxy-L-proline; N-Succinyl-L-glutamate; N-Succinyl-L-glutamate 5-semialdehyde; N(omega)-Hydroxyarginine; N4-Acetylaminobutanal; L-4-Hydroxyglutamate semialdehyde; L-Arginine phosphate; (4R)-4-Hydroxy-2-oxoglutarate; L-erythro-4-Hydroxyglutamate; Feruloylputrescine; gamma-L-Glutamylputrescine; gamma-Glutamyl-gamma-aminobutyraldehyde; 4-(L-gamma-Glutamylamino)butanoate; Carboxyspermidine; Carboxynorspermidine; p-Coumaroylputrescine; cis-3-Hydroxy-L-proline

## Modules complete in this genome
- Polyamine biosynthesis, arginine => agmatine => putrescine => spermidine (M00133)
- GABA biosynthesis, prokaryotes, putrescine => GABA (M00136)
- Proline biosynthesis, glutamate => proline (M00015)
- Arginine succinyltransferase pathway, arginine => glutamate (M00879)
- Proline degradation, proline => glutamate (M00970)

## Related pathways
- Citrate cycle (TCA cycle); Arginine biosynthesis; Alanine, aspartate and glutamate metabolism; Glycine, serine and threonine metabolism; Cysteine and methionine metabolism; Lysine degradation; beta-Alanine metabolism; D-Amino acid metabolism; Glutathione metabolism; Glyoxylate and dicarboxylate metabolism; Butanoate metabolism; Pantothenate and CoA biosynthesis
